Pathway: Terpenoid backbone biosynthesis - Staphylococcus pettenkoferi
KEGG pathway spet00900
Organism: Staphylococcus pettenkoferi (Prokaryotes > Bacteria > Bacilli > Staphylococcus)
Projected from a reference pathway through KEGG orthologs, so not all of it need apply to this organism.
Class: Metabolism > Metabolism of terpenoids and polyketides

Terpenoids, also known as isoprenoids, are a large class of natural products consisting of isoprene (C5) units. There are two biosynthetic pathways, the mevalonate pathway and the non-mevalonate pathway or the MEP/DOXP pathway, for the terpenoid building blocks: isopentenyl diphosphate (IPP) and dimethylallyl diphosphate (DMAPP). The action of prenyltransferases then generates higher-order building blocks: geranyl diphosphate (GPP), farsenyl diphosphate (FPP), and geranylgeranyl diphosphate (GGPP), which are the precursors of monoterpenoids (C10), sesquiterpenoids (C15), and diterpenoids (C20), respectively. Condensation of these building blocks gives rise to the precursors of sterols (C30) and carotenoids (C40). The MEP/DOXP pathway is absent in higher animals and fungi, but in green plants the MEP/DOXP and mevalonate pathways co-exist in separate cellular compartments. The MEP/DOXP pathway, operating in the plastids, is responsible for the formation of essential oil monoterpenes and linalyl acetate, some sesquiterpenes, diterpenes, and carotenoids and phytol. The mevalonate pathway, operating in the cytosol, gives rise to triterpenes, sterols, and most sesquiterpenes.

C10-C20 isoprenoid biosynthesis, bacteria (module M00364, complete in this genome)
Step 1: Dimethylallyl diphosphate + Isopentenyl diphosphate => Geranyl diphosphate. Dimethylallyl diphosphate + Isopentenyl diphosphate <=> Diphosphate + Geranyl diphosphate (R01658, EC 2.5.1.1). Catalysed by geranylgeranyl diphosphate synthase, type II: CEP67_02090.
Step 2: Geranyl diphosphate + Isopentenyl diphosphate => trans,trans-Farnesyl diphosphate. Geranyl diphosphate + Isopentenyl diphosphate <=> Diphosphate + trans,trans-Farnesyl diphosphate (R02003, EC 2.5.1.10). Catalysed by geranylgeranyl diphosphate synthase, type II: CEP67_02090.
Step 3: trans,trans-Farnesyl diphosphate + Isopentenyl diphosphate => Geranylgeranyl diphosphate. trans,trans-Farnesyl diphosphate + Isopentenyl diphosphate <=> Diphosphate + Geranylgeranyl diphosphate (R02061, EC 2.5.1.29). Catalysed by geranylgeranyl diphosphate synthase, type II: CEP67_02090.

C5 isoprenoid biosynthesis, mevalonate pathway (module M00095, partly present)
Step 1: Acetyl-CoA <=> Acetoacetyl-CoA. 2 Acetyl-CoA <=> CoA + Acetoacetyl-CoA (R00238, EC 2.3.1.9). Catalysed by acetyl-CoA C-acetyltransferase: CEP67_06615, CEP67_09880.
Step 2: Acetoacetyl-CoA + Acetyl-CoA => (S)-3-Hydroxy-3-methylglutaryl-CoA. (S)-3-Hydroxy-3-methylglutaryl-CoA + CoA <=> Acetyl-CoA + H2O + Acetoacetyl-CoA (R01978, EC 2.3.3.10). Catalysed by hydroxymethylglutaryl-CoA synthase: CEP67_06620.
Step 3: (S)-3-Hydroxy-3-methylglutaryl-CoA => (R)-Mevalonate. Reaction R02082. No gene is listed for this step.
Step 4: (R)-Mevalonate => (R)-5-Phosphomevalonate. ATP + (R)-Mevalonate <=> ADP + (R)-5-Phosphomevalonate (R02245, EC 2.7.1.36). Catalysed by mevalonate kinase: mvk (CEP67_09955).
Step 5: (R)-5-Phosphomevalonate => (R)-5-Diphosphomevalonate. ATP + (R)-5-Phosphomevalonate <=> ADP + (R)-5-Diphosphomevalonate (R03245, EC 2.7.4.2). Catalysed by phosphomevalonate kinase: CEP67_09965.
Step 6: (R)-5-Diphosphomevalonate => Isopentenyl diphosphate. ATP + (R)-5-Diphosphomevalonate <=> ADP + Orthophosphate + Isopentenyl diphosphate + CO2 (R01121, EC 4.1.1.33). Catalysed by diphosphomevalonate decarboxylase: mvaD (CEP67_09960).
Step 7: Isopentenyl diphosphate <=> Dimethylallyl diphosphate (R01123, EC 5.3.3.2). Catalysed by isopentenyl-diphosphate Delta-isomerase: CEP67_05630.

Further reactions
  (S)-3-Hydroxy-3-methylglutaryl-CoA <=> (R)-Mevalonate. (R)-Mevalonate + CoA + 2 NAD+ <=> (S)-3-Hydroxy-3-methylglutaryl-CoA + 2 NADH + 2 H+ (R02081, EC 1.1.1.88). Catalysed by hydroxymethylglutaryl-CoA reductase: CEP67_06610.
  4-(Cytidine 5'-diphospho)-2-C-methyl-D-erythritol => 2-Phospho-4-(cytidine 5'-diphospho)-2-C-methyl-D-erythritol. 4-(Cytidine 5'-diphospho)-2-C-methyl-D-erythritol + ATP <=> 2-Phospho-4-(cytidine 5'-diphospho)-2-C-methyl-D-erythritol + ADP (R05634, EC 2.7.1.148). Catalysed by 4-diphosphocytidyl-2-C-methyl-D-erythritol kinase: CEP67_09210.
  trans,trans-Farnesyl diphosphate => di-trans,poly-cis-Undecaprenyl diphosphate. trans,trans-Farnesyl diphosphate + 8 Isopentenyl diphosphate <=> di-trans,poly-cis-Undecaprenyl diphosphate + 8 Diphosphate (R06447, EC 2.5.1.31). Catalysed by undecaprenyl diphosphate synthase: CEP67_00990.
  trans,trans-Farnesyl diphosphate => all-trans-Heptaprenyl diphosphate. trans,trans-Farnesyl diphosphate + 4 Isopentenyl diphosphate <=> all-trans-Heptaprenyl diphosphate + 4 Diphosphate (R09247, EC 2.5.1.30). Catalysed by heptaprenyl diphosphate synthase component 1: CEP67_01900; heptaprenyl diphosphate synthase component 2: CEP67_01890.

Modules complete in this genome
  C10-C20 isoprenoid biosynthesis, bacteria (M00364)
